# Sulfur relay system - Zootoca vivipara (common lizard)
KEGG pathway zvi04122
Organism: Zootoca vivipara (common lizard) (Eukaryotes > Animals > Reptiles > Squamata)
The steps and any description are KEGG's general ones. This genome's genes are matched to them by orthology.
Class: Genetic Information Processing > Folding, sorting and degradation

## Interactions and regulation (reference wiring, genes placed by orthology)
* Key: -> activation, -| inhibition, => induced expression, =| repressed expression, --- binding, -+- dissociation, ..> indirect effect, -/- lost interaction, ... state change.
* NFS1 -> MPST/TST
* MPST/TST -> MOCS3
* CTU1 -> CTU2
* NFS1 -> MOCS3
* URM1/118093724 [URM1] -> MOCS3
* 118077273 [MOCS2B] --- MOCS3; MOCS2

## Genes
* MPST (118091284): 3-mercaptopyruvate sulfurtransferase isoform X1 [K01011; EC 2.8.1.1, 2.8.1.2]
* TST (118091285): thiosulfate sulfurtransferase [K01011; EC 2.8.1.1, 2.8.1.2]
* 118077273: molybdopterin synthase catalytic subunit-like [K03635; EC 2.8.1.12]
* NFS1 (118088367): cysteine desulfurase, mitochondrial [K04487; EC 2.8.1.7]
* MOCS3 (118089030): adenylyltransferase and sulfurtransferase MOCS3 [K11996; EC 2.7.7.80, 2.8.1.11]
* URM1 (118093723): ubiquitin-related modifier 1 [K12161]
* 118093724: ubiquitin-related modifier 1-like [K12161]
* CTU1 (118087037): cytoplasmic tRNA 2-thiolation protein 1 [K14168; EC 2.7.7.-]
* CTU2 (118086266): cytoplasmic tRNA 2-thiolation protein 2 [K14169]
* MOCS2 (118077275): molybdopterin synthase sulfur carrier subunit [K21232]
